One subsystem of AGORA2 Actinomyces johnsonii F0542, a genome-scale metabolic model of Actinomyces johnsonii F0542, version 2.01: 9 reactions and 2 genes.

1. Cobinamide adenyltransferase, EC 2.5.1.17
   ATP + Cobinamide + H+ <-> Adenosyl cobinamide + triphosphate(5-)  (cytosol)

2. Adenosyl cobinamide kinase, EC 2.7.1.156
   Adenosyl cobinamide + ATP -> Adenosyl cobinamide phosphate + ADP + H+  (cytosol)

3. Adenosyl cobinamide phosphate guanyltransferase, EC 2.7.1.156
   Adenosyl cobinamide phosphate + GTP + H+ -> Adenosine-GDP-cobinamide + Diphosphate  (cytosol)

4. Adenosylcobalamin 5-phosphate synthase, EC 3.1.3.73
   Adenosine-GDP-cobinamide + N1-(alpha-D-ribosyl)-5,6-dimethylbenzimidazole -> Adenosylcobalamin + GMP + H+  (cytosol)

5. Oxygen Independent coproporphyrinogen-III oxidase, EC 1.3.99.22
   2 S-Adenosyl-L-methionine + Coproporphyrinogen III -> 2 CO2 + 2 5-Deoxyadenosine + 2 L-methionine + Protoporphyrinogen IX  (cytosol)

6. alpha-ribazole 5-phosphate phosphatase, EC 3.1.3.-
   N1-(5-Phospho-alpha-D-ribosyl)-5,6-dimethylbenzimidazole + H2O -> phosphate + N1-(alpha-D-ribosyl)-5,6-dimethylbenzimidazole  (cytosol)

7. sirohydrochlorin ferrochelatase, EC 2.1.1.107, 1.3.1.76, 4.99.1.4
   Fe2+ + sirohydrochlorin -> 3 H+ + Siroheme  (cytosol)
   Genes: HMPREF1979_RS12665 or HMPREF1979_RS12655

8. S adenosyl L methionine uroporphyrinogen III C methyltransferase
   S-Adenosyl-L-methionine + Uroporphyrinogen III <-> S-Adenosyl-L-homocysteine + H+ + Precorrin 1  (cytosol)
   Genes: HMPREF1979_RS12655

9. S adenosyl L methionine precorrin 1 C methyltransferase
   S-Adenosyl-L-methionine + Precorrin 1 <-> S-Adenosyl-L-homocysteine + dihydrosirohydrochlorin  (cytosol)
   Genes: HMPREF1979_RS12655

Subsystem: Vitamin B12 metabolism